Organism: Roseivivax halotolerans. Proteins placed by automatic annotation (unreviewed entries).

Sub-pathway: CoA from (R)-pantothenate
Step 1 of 5: pantothenate kinase (EC 2.7.1.33). Genes: coaX (SAMN05421853_10471, A0A1I5XRK2)
  (R)-pantothenate + ATP = (R)-4'-phosphopantothenate + ADP + H(+) [RHEA:16373]
Step 3 of 5: phosphopantothenoylcysteine decarboxylase (EC 4.1.1.36); phosphopantothenate--cysteine ligase (CTP) (EC 6.3.2.5). Genes: coaBC (SAMN05421853_102388, A0A1I5WJE8)
  N-[(R)-4-phosphopantothenoyl]-L-cysteine + H(+) = (R)-4'-phosphopantetheine + CO2 [RHEA:16793]
  (R)-4'-phosphopantothenate + L-cysteine + CTP = N-[(R)-4-phosphopantothenoyl]-L-cysteine + CMP + diphosphate + H(+) [RHEA:19397]
Step 4 of 5: pantetheine-phosphate adenylyltransferase (EC 2.7.7.3). Genes: coaD (SAMN05421853_10969, A0A1I5ZE39)
  (R)-4'-phosphopantetheine + ATP + H(+) = 3'-dephospho-CoA + diphosphate [RHEA:19801]
Step 5 of 5: dephospho-CoA kinase (EC 2.7.1.24). Genes: coaE (SAMN05421853_101452, A0A1I5VD73)
  3'-dephospho-CoA + ATP = ADP + CoA + H(+) [RHEA:18245]

Pathway: coenzyme A biosynthesis (cofactor biosynthesis) in Roseivivax halotolerans.
